Cellular respiration > oxidative phosphorylation > cytochrome c reductase complex > Rieske iron-sulphur component UCR1
Amborella trichopoda, MapMan bin assignment (PLAZA 5.0)

Identifier: 2.4.3.4
Parent bin: Cellular respiration > oxidative phosphorylation > cytochrome c reductase complex

Genes assigned to this bin (2):
- ATR0071G015
- ATR0083G053
